Na+-translocating NADH dehydrogenase in Leisingera methylohalidivorans DSM 14336 MB2

Genome GCF_000511355.1 (Alphaproteobacteria); 6 of 7 orthologous groups present.

- NqrA, Na+-transporting NADH:ubiquinone oxidoreductase, subunit NqrA (COG1726; EC 7.2.1.1): METH_RS20615 (WP_044008792.1, 447 aa)
- NqrB, Na+-transporting NADH:ubiquinone oxidoreductase, subunit NqrB (COG1805; EC 7.2.1.1): METH_RS20610 (WP_024092717.1, 402 aa)
- NqrC, Na+-transporting NADH:ubiquinone oxidoreductase, subunit NqrC (COG2869; EC 7.2.1.1): METH_RS20605 (WP_024092716.1, 267 aa)
- NqrD, Na+-transporting NADH:ubiquinone oxidoreductase, subunit NqrD (COG1347; EC 7.2.1.1): METH_RS20600 (WP_024092715.1, 217 aa)
- NqrE, Na+-transporting NADH:ubiquinone oxidoreductase, subunit NqrE (COG2209; EC 7.2.1.1): METH_RS20595 (WP_024092714.1, 202 aa)
- NqrF, Na+-transporting NADH:ubiquinone oxidoreductase, subunit NqrF (COG2871; EC 7.2.1.1): METH_RS20590 (WP_024092713.1, 407 aa)
Not found in this genome: NqrM (COG2991)
